Gut microbiome atlas model msp_0252, a genome-scale metabolic model of unclassified Ruminiclostridium (metagenomic species pangenome msp_0252): subsystems with one or two reactions
The model file names no subsystems; reactions are grouped by the subsystem or pathway that their identifiers have in BiGG, VMH, KEGG or MetaCyc, so a group may be only a fragment of its pathway.

- H2O + PPi => 2 Phosphate + 2 H+ in the cytosol. Pyrophosphate phosphohydrolase (EC 3.6.1.1), no gene assigned.
Subsystem: (aminomethyl)phosphonate degradation

- 2 O2- => O2 + H2O2 in the cytosol. Superoxide:superoxide oxidoreductase (EC 1.15.1.1), no gene assigned.
Subsystem: superoxide radicals degradation

- H2O + Glucose-1-phosphate => Phosphate + D-Glucose + H+ in the cytosol. D-Glucose-1-phosphate phosphohydrolase (EC 3.1.3.10), no gene assigned.
Subsystem: glucose and glucose-1-phosphate degradation

- L-Alanine <=> D-Alanine in the cytosol. L-Alanine racemase (EC 5.1.1.1), no gene assigned.
- ATP + 2 D-Alanine => ADP + Phosphate + H+ + Ala-Ala in the cytosol. D-AlanineD-Alanine ligase (ADP-forming) (EC 6.3.2.4), no gene assigned.
Subsystem: D-Alanine metabolism

- HMG-CoA <=> Acetyl-CoA + Acetoacetate in the cytosol. (S)-3-Hydroxy-3-methylglutaryl-CoA acetoacetate-lyase (EC 4.1.3.4), no gene assigned.
- Succinyl-CoA + Acetoacetate <=> Succinate + Acetoacetyl-CoA in the cytosol. Succinyl-CoA:3-oxo-acid CoA-transferase (EC 2.8.3.5), no gene assigned.
Subsystem: Synthesis and degradation of ketone bodies

- H2O + GTP => Formate + H+ + 7,8-Dihydroneopterin 3'-triphosphate in the cytosol. GTP 7,8-8,9-dihydrolase (EC 3.5.4.16), no gene assigned.
Subsystem: superpathway of chorismate metabolism

- H2O + 3-phosphoadenylylsulfate => Phosphate + H+ + APS in the cytosol. 3'-Phospho-5'-adenylyl sulfate 3'(2')-phosphohydrolase (EC 3.1.3.7), no gene assigned.
- H2O + O2 + Sulfite => H2O2 + Sulfate + H+ in the cytosol. Sulfite:oxygen oxidoreductase (EC 1.8.3.1), no gene assigned.
Subsystem: Sulfur metabolism

- MTTL + O-Acetyl-L-homoserine => Acetate + L-Methionine + H+ in the cytosol. O-Acetyl-L-homoserine acetate-lyase (adding methanethiol) (EC 2.5.1.49, 4.2.99.10), no gene assigned.
Subsystem: S-methyl-5-thio-alpha-D-ribose 1-phosphate degradation II

- 2-Oxoglutarate + beta-Alanine <=> L-Glutamate + 3-Oxopropanoate in the cytosol. 3-Aminopropanoate:2-oxoglutarate aminotransferase (EC 2.6.1.19, 2.6.1.55), no gene assigned.
- ATP + beta-Alanine + Pantoate => PPi + AMP + PAN in the cytosol. (R)-Pantoate:beta-alanine ligase (AMP-forming) (EC 6.3.2.1), no gene assigned.
Subsystem: beta-Alanine metabolism

- ATP + CoA + H+ + Propionate => PPi + AMP + Propionyl-CoA in the cytosol. Propanoate:CoA ligase (AMP-forming) (EC 6.2.1.17, 6.2.1.1), no gene assigned.
Subsystem: beta-alanine biosynthesis II

- D-fructose-6-phosphate + Glyceraldehyde3-phosphate <=> D-Xylulose5-phosphate + D-Erythrose4-phosphate in the cytosol. D-Fructose 6-phosphate:D-glyceraldehyde-3-phosphate glycolaldehyde (EC 2.2.1.1), no gene assigned.
- Sedoheptulose 1,7-bisphosphate <=> Glycerone-phosphate + D-Erythrose4-phosphate in the cytosol. Sedoheptulose 1,7-bisphosphate D-glyceraldehyde-3-phosphate-lyase (EC 4.1.2.13), no gene assigned.
Subsystem: Carbon fixation in photosynthetic organisms

- PPi + Biotinyl-5-AMP => ATP + H+ + BIOT in the cytosol. Biotin:CoA ligase (AMP-forming) (EC 6.2.1.11, 6.3.4.9, 6.3.4.10, 6.3.4.11, 6.3.4.15), no gene assigned.
- Biotinyl-5-AMP + Apo-[carboxylase] => AMP + Holo-[carboxylase] in the cytosol. Biotinyl-5'-AMP:apo-[carboxylase] ligase (AMP-forming) (EC 6.3.4.9, 6.3.4.10, 6.3.4.11, 6.3.4.15), no gene assigned.
Subsystem: Biotin metabolism

- H2O + Inositol 1-phosphate => Phosphate + H+ + L-Inositol in the cytosol. myo-Inositol 1-phosphate phosphahydrolase (EC 3.1.3.25), no gene assigned.
- H2O + Inositol 4-phosphate => Phosphate + H+ + L-Inositol in the cytosol. myo-Inositol 4-phosphate phosphahydrolase (EC 3.1.3.25), no gene assigned.
Subsystem: Inositol phosphate metabolism

- D-Arabinose5-phosphate <=> D-Ribulose5-phosphate in the cytosol. D-Arabinose-5-phosphate ketol-isomerase (EC 5.3.1.13), no gene assigned.
Subsystem: superpathway of (Kdo)2-lipid A biosynthesis

- UDP-galactose + Undecaprenylphosphate <=> UMP + alpha-D-Galactosyl-diphosphoundecaprenol in the cytosol. UDP galactose:undecaprenyl-phosphate galactose phosphotransferase (EC 2.7.8.6), no gene assigned.
Subsystem: succinoglycan biosynthesis

- D-Arabinose <=> D-Ribulose in the cytosol. D-Arabinose ketol-isomerase (EC 5.3.1.3), no gene assigned.
Subsystem: D-arabinose degradation II

- NADH + H+ + 5-Dehydrogluconate => NAD + GLCN in the cytosol. D-Gluconate:NAD+ 5-oxidoreductase (EC 1.1.1.69), no gene assigned.
- NADPH + H+ + 5-Dehydrogluconate => NADP + GLCN in the cytosol. D-Gluconate:NADP+ 5-oxidoreductase (EC 1.1.1.69), no gene assigned.
Subsystem: L-idonate degradation

- ATP + Sedoheptulose7-phosphate => ADP + Sedoheptulose 1,7-bisphosphate in the cytosol. ATP:Sedoheptulose 7-phosphate 1-phosphotransferase (EC 2.7.1.11), no gene assigned.
Subsystem: sedoheptulose bisphosphate bypass

- Pyruvate + L-Aspartate4-semialdehyde => 2 H2O + H+ + Dihydrodipicolinate in the cytosol. L-Aspartate-4-semialdehyde hydro-lyase (adding pyruvate and (EC 4.2.1.52), no gene assigned.
Subsystem: L-lysine biosynthesis I

- H2O + (R)-Amygdalin => D-Glucose + (R)-Prunasin in the cytosol. amygdalin beta-glucosidase (EC 3.2.1.117), no gene assigned.
- H2O + (R)-Prunasin => D-Glucose + Mandelonitrile in the cytosol. (R)-Prunasin beta-D-glucohydrolase (EC 3.2.1.118), no gene assigned.
Subsystem: Cyanoamino acid metabolism

- NADH + H+ + 3alpha,12alpha-Dihydroxy-7-oxo-5beta-cholanate => NAD + Cholate in the cytosol. 3alpha,7alpha,12alpha-Trihydroxy-5beta-cholanate:NAD+ (EC 1.1.1.159), no gene assigned.
Subsystem: glycocholate metabolism (bacteria)

- D-Arabinonate => H2O + 2-Dehydro-3-deoxy-D-xylonate in the cytosol. D-Arabinonate hydro-lyase (EC 4.2.1.5), no gene assigned.
Subsystem: superpathway of pentose and pentitol degradation

- NADH + H+ + D-Lactaldehyde => NAD + (R)-1,2-Propanediol in the cytosol. (R)-Propane-1,2-diol:NAD+ oxidoreductase (EC 1.1.1.77), no gene assigned.
Subsystem: methylglyoxal degradation VI

- O-Acetyl-L-serine + Selenide <=> Acetate + H+ + Selenocysteine in the cytosol. O3-Acetyl-L-serine acetate-lyase (adding hydrogen sulfide) (EC 2.5.1.47), no gene assigned.
Subsystem: superpathway of seleno-compound metabolism

- H2O + Estrone 3-sulfate => Sulfate + H+ + Estrone in the cytosol. Estrone 3-sulfate sulfohydrolase (EC 3.1.6.1), no gene assigned.
Subsystem: Steroid hormone biosynthesis

- Pyruvate + Ciliatine <=> L-Alanine + Phosphonoacetaldehyde in the cytosol. (2-Aminoethyl)phosphonate:pyruvate aminotransferase (EC 2.6.1.37), no gene assigned.
- Acetyl-CoA + Demethylphosphinothricin <=> CoA + N-Adpt in the cytosol. acetyl-CoA:demethylphosphinothricin N-acetyltransferase (EC 2.3.1.-, 2.3.1.183), no gene assigned.
Subsystem: Phosphonate and phosphinate metabolism

- H2O + NADP + 2,4-Diaminopentanoate <=> NADPH + NH3 + H+ + 2-Amino-4-oxopentanoate in the cytosol. D-threo-2,4-diaminopentanoate:NADP+ oxidoreductase(phosphorylating) (EC 1.2.1.12, 1.4.1.12), no gene assigned.
Subsystem: D-Arginine and D-ornithine metabolism

- H2O + 3-Ketolactose => beta-D-Glucose + 3-Keto-beta-D-galactose in the cytosol. 3-Ketolactose galactohydrolase (EC 3.2.1.23), no gene assigned.
Subsystem: lactose degradation II

- H2O + beta-D-Glucosyl-2-coumarinate => D-Glucose + 2-Coumarinate in the cytosol. beta-D-Glucosyl-2-coumarinate glucohydrolase (EC 3.2.1.21), no gene assigned.
Subsystem: Phenylpropanoid biosynthesis

- NADPH + H+ + 6-Oxohexanoate => NADP + 6-Hydroxyhexanoate in the cytosol. 6-Hydroxyhexanoate:NADP+ oxidoreductase (EC 1.1.1.2), no gene assigned.
Subsystem: Caprolactam degradation

- D-Mucic acid => H2O + 5-Dehydro-4-deoxy-D-glucarate in the cytosol. D-galactarate hydro-lyase (EC 4.2.1.42), no gene assigned.
- H2O + L-Galactose 1-phosphate => Phosphate + H+ + L-Galactose in the cytosol. rxn07489 (EC 3.1.3.-), no gene assigned.
Subsystem: Ascorbate and aldarate metabolism

- H2O + 2-Hydroxy-5-methyl-cis,cis-muconic semialdehyde => Formate + H+ + 2-Hydroxy-cis-hex-2,4-dienoate in the cytosol. 2-Hydroxy-5-methyl-cis,cis-muconic-semialdehyde formylhydrolase (EC 3.7.1.9), no gene assigned.
Subsystem: Xylene degradation

- ribose-5-phosphate + Aminofructose 6-phosphate => Sedoheptulose7-phosphate + Iminoerythrose 4-phosphate in the cytosol. sedoheptulose-7-phosphate:D-glyceraldehyde-3-phosphate (EC 2.2.1.1), no gene assigned.
Subsystem: Biosynthesis of ansamycins

- NADH + H+ + 1-Naphthaldehyde => NAD + 1-Naphthalenemethanol in the cytosol. alcohol:NAD+ oxidoreductase (EC 1.1.1.1), no gene assigned.
- NADH + H+ + 2-Naphthaldehyde => NAD + (2-Naphthyl)methanol in the cytosol. alcohol:NAD+ oxidoreductase (EC 1.1.1.1), no gene assigned.
Subsystem: Naphthalene degradation

- NADP + 1,2-Dihydronaphthalene-1,2-diol => NADPH + H+ + 1,2-Naphthalenediol in the cytosol. 1,2-Dihydronaphthalene-1,2-diol dehydrogenase (EC 1.3.1.20), no gene assigned.
Subsystem: Metabolism of xenobiotics by cytochrome P450

- S-Adenosyl-L-methionine + Sarcosine => S-Adenosyl-homocysteine + H+ + Dimethylglycine in the cytosol. S-adenosyl-L-methionine:sarcosine N-methyltransferase (EC 2.1.1.156, 2.1.1.157), no gene assigned.
- S-Adenosyl-homocysteine + H+ + BET => S-Adenosyl-L-methionine + Dimethylglycine in the cytosol. S-adenosyl-L-methionine:N,N-dimethylglycine N-methyltransferase (EC 2.1.1.157), no gene assigned.
Subsystem: glycine betaine biosynthesis IV (from glycine)

- GDP-mannose + Dolichyl phosphate <=> GDP + Dolichyl phosphate D-mannose in the cytosol. GDPmannose:dolichyl-phosphate O-beta-D-mannosyltransferase (EC 2.4.1.83), no gene assigned.
Subsystem: N-Glycan biosynthesis

- Acyl-CoA + 1-Alkyl-sn-glycero-3-phosphate => CoA + 2-Acyl-1-alkyl-sn-glycero-3-phosphate in the cytosol. Acetyl-CoA:1-alkyl-sn-glycero-3-phosphate 2-O-acetyltransferase (EC 2.3.1.51), no gene assigned.
Subsystem: Ether lipid metabolism

- H2O + GM2 => N-Acetyl-D-chondrosamine + GM3 in the cytosol. N-Acetyl-D-galactosaminyl-(N-acetylneuraminyl)-D-galactosyl-D- (EC 3.2.1.52), no gene assigned.
Subsystem: Glycosphingolipid biosynthesis - ganglio series

- H2O + Penam => H+ + Penicilloic acid in the cytosol. Penicillin hydrolase (EC 3.5.2.6), no gene assigned.
Subsystem: Penicillin and cephalosporin biosynthesis

- 2 ATP + NH3 + H2CO3 => 2 ADP + Phosphate + H+ + Carbamoylphosphate in the cytosol. rxn07456 (EC 6.3.5.5), no gene assigned.
Subsystem: UREA CYCLE

- H2O + Ala-Ala <=> 2 D-Alanine in the cytosol. D-Ala-D-Ala dipeptidase (EC 3.4.13.22, 3.4.17.14), no gene assigned.
Subsystem: vancomycin resistance I

- NADPH + H+ + 3-Oxostearoyl-CoA => NADP + 3-Hydroxystearoyl-CoA in the cytosol. rxn07573 (EC 1.1.1.-), no gene assigned.
Subsystem: Biosynthesis of unsaturated fatty acids

- NADH + H+ + (2E)-Hexadecenoyl-[acp] => NAD + Palmitoyl-ACP in the cytosol. enoyl-[acyl-carrier-protein] reductase (NADH) (n-C16:0) (EC 1.3.1.9), no gene assigned.
Subsystem: superpathway of fatty acid biosynthesis II (plant)

- NADPH + H+ + (2E)-Hexadecenoyl-[acp] => NADP + Palmitoyl-ACP in the cytosol. enoyl-[acyl-carrier-protein] reductase (NADPH) (n-C16:0) (EC 1.3.1.10), no gene assigned.
Subsystem: palmitate biosynthesis I (animals and fungi)

- NADPH + H+ + 2-Aceto-2-hydroxybutanoate => NADP + 2,3-Dihydroxy-3-methylvalerate in the cytosol. ketol-acid reductoisomerase (2-Acetolactate) (EC 1.1.1.86), no gene assigned.
Subsystem: superpathway of branched chain amino acid biosynthesis

- D-Lactate + Ubiquinone-8 => Pyruvate + Ubiquinol-8 in the cytosol. D-lactate dehydrogenase (EC 1.1.2.4), no gene assigned.
Subsystem: superpathway of methylglyoxal degradation

- Acetyl-CoA + Spermidine => CoA + H+ + N1-Acetylspermidine in the cytosol. Spermidine acetyltransferase (EC 2.3.1.57), no gene assigned.
Subsystem: spermine and spermidine degradation I

- Glycerol-3-phosphate + strcoa => CoA + 1-octadecanoyl-sn-glycerol 3-phosphate in the cytosol. stearoyl-glycerol-3-phosphate O-acyltransferase (EC 2.3.1.15), no gene assigned.
Subsystem: superpathway of phospholipid biosynthesis I (bacteria)

- ATP + fructoselysine => ADP + Fructoselysine 6-phosphate in the cytosol. rxn11510 (EC 2.7.1.-), no gene assigned.
Subsystem: fructoselysine and psicoselysine degradation

- H2O + Luteolin 7-O-[beta-D-glucuronosyl-(1->2)-beta-D-glucuronide]-4'-O-beta-D- glucuronide => Glucuronate + Luteolin 7-O-beta-D-diglucuronide in the cytosol. beta-D-glucuronoside glucuronosohydrolase (EC 3.2.1.31), no gene assigned.
Subsystem: Flavone and flavonol biosynthesis

- NADP + L-Sorbosonate <=> NADPH + H+ + 2,5-diketo-D-gluconate in the cytosol. 2-dehydro-L-idonate:NADP+ 5-oxidoreductase (EC 1.1.1.274), no gene assigned.
Subsystem: ketogluconate metabolism

- ADP [cytosol] + Phosphate [cytosol] + 4 H+ [extracellularC] => H2O [cytosol] + ATP [cytosol] + 3 H+ [cytosol]. ATP synthase (four protons for one ATP) (periplasm) (EC 3.6.3.14, 7.1.2.2), no gene assigned.
Subsystem: ATP biosynthesis

- ADP + Phosphate + Isovaleryl-CoA => ATP + CoA + Isovaleric acid in the cytosol. 4-Methyl-2-oxopentanoate:NAD+ oxidoreductase (EC 1.2.1.25), no gene assigned.
Subsystem: L-leucine degradation I